RNA polymerase in Desulfotalea psychrophila LSv54

Genome GCF_000025945.1 (Thermodesulfobacteriota); 7 of 16 orthologous groups present.

- RpoA, DNA-directed RNA polymerase, alpha subunit/40 kD subunit (COG0202): DP_RS05795 (WP_011188393.1, 343 aa)
- RpoB, DNA-directed RNA polymerase, beta subunit/140 kD subunit (COG0085): DP_RS05630 (WP_011188360.1, 1360 aa)
- RpoC, DNA-directed RNA polymerase, beta' subunit/160 kD subunit (COG0086): DP_RS05635 (WP_011188361.1, 1349 aa)
- RpoD, DNA-directed RNA polymerase, sigma subunit (sigma70/sigma32) (COG0568): DP_RS11195 (WP_011189433.1, 332 aa), DP_RS12670 (WP_156792302.1, 442 aa), DP_RS16630 (WP_011188038.1, 534 aa)
- RpoN, DNA-directed RNA polymerase specialized sigma subunit, sigma54 homolog (COG1508): DP_RS02200 (WP_041277521.1, 483 aa)
- RpoZ, DNA-directed RNA polymerase, subunit K/omega (COG1758): DP_RS07520 (WP_041277765.1, 87 aa)
- FliA, DNA-directed RNA polymerase specialized sigma subunit (COG1191): DP_RS06115 (WP_011188455.1, 242 aa), DP_RS13590 (WP_011189919.1, 245 aa)
Not found in this genome: RpoE (COG1595), RpoE (COG3343), RpoEps (COG5503), RpoF (COG1460), RPB5 (COG2012), RPB7 (COG1095), RPB9 (COG1594), RPB11 (COG1761), RPC10 (COG1996)
